Riboflavin biosynthesis in Trichoderma atroviride IMI 206040

Class: Cofactor biosynthesis. Proteins placed by automatic annotation (unreviewed entries).

Sub-pathway: 2-hydroxy-3-oxobutyl phosphate from D-ribulose 5-phosphate
Step 1 of 1: 3,4-dihydroxy-2-butanone-4-phosphate synthase (EC 4.1.99.12). Genes: TRIATDRAFT_150700 (G9P0C1)
  D-ribulose 5-phosphate = (2S)-2-hydroxy-3-oxobutyl phosphate + formate + H(+) [RHEA:18457]

Sub-pathway: riboflavin from 2-hydroxy-3-oxobutyl phosphate and 5-amino-6-(D-ribitylamino)uracil
Step 1 of 2: 6,7-dimethyl-8-ribityllumazine synthase (EC 2.5.1.78). Genes: TRIATDRAFT_299978 (G9NWE8)
  (2S)-2-hydroxy-3-oxobutyl phosphate + 5-amino-6-(D-ribitylamino)uracil = 6,7-dimethyl-8-(1-D-ribityl)lumazine + phosphate + 2 H2O + H(+) [RHEA:26152]
